A KEGG organism pathway
Organism: Formosa bonchosmolovskayae (Prokaryotes > Bacteria > Bacteroidota > Formosa)
Derived from the reference map by orthology, which does not show that the pathway is active here.
Only part of this genome's gene assignments is listed here.

Genes
- nth (ACKC83_15010): endonuclease III [K10773; EC 3.2.2.-, 4.2.99.18]

This pathway is Base excision repair - Formosa bonchosmolovskayae.
KEGG pathway fbh03410
Class: Genetic Information Processing > Replication and repair
